Organism: Homo sapiens

Components:
- TIMM23 (Mitochondrial import inner membrane translocase subunit Tim23, UniProt O14925)
- SLC16A1 (Monocarboxylate transporter 1, UniProt P53985)

hu.MAP: huMAP3_08966.1
Evidence: machine learning method evidence used in automatic assertion (ECO:0008004)

Complex: Predicted complex SLC16A1-TIMM23
Complex Portal accession: CPX-17561